Organism: Dielma fastidiosa. Proteins placed by automatic annotation (unreviewed entries).

Sub-pathway: ppGpp from GTP
Step 1 of 2: GTP diphosphokinase (EC 2.7.6.5). Genes: DES51_12129 (A0A318KDJ3)
  GTP + ATP = guanosine 3'-diphosphate 5'-triphosphate + AMP [RHEA:22088]

Not placed at a step:
Other members. Genes: DES51_1213 (A0A2V2FQS7)

Pathway: ppGpp biosynthesis (purine metabolism) in Dielma fastidiosa.
